queuosine biosynthesis II (queuine salvage)

Organism: Solanum pennellii
Source: SpennelliiCyc enzyme list, placed on PMN pathways by enzyme name (computationally predicted pathway/genome database)

Steps:
1. queuine + a guanine34 in tRNA => a queuosine34 in tRNA + guanine (EC 2.4.2.64; QUEUOSINE-TRNA-RIBOSYLTRANSFERASE-RXN)
   enzyme: tRNA-guanine(34) transglycosylase, encoded by Sopen04g029680, Sopen12g008470

Genes (2): Sopen04g029680, Sopen12g008470

Identifier: PWY-8105
Pathway class: Queuosine Biosynthesis and Salvage
Evidence in the reference record: computational
